Polypeptide chain elongation in Cellulomonas marina

Class: Protein biosynthesis. Proteins placed by automatic annotation (unreviewed entries).

Other members. Genes: efp (SAMN05421867_102263, A0A1I0W7Q7)
